# ABC transporters - Parasphaerochaeta coccoides
KEGG pathway scc02010
Organism: Parasphaerochaeta coccoides (Prokaryotes > Bacteria > Spirochaetota > Parasphaerochaeta)
The steps and any description are KEGG's general ones. This genome's genes are matched to them by orthology.
Class: Environmental Information Processing > Membrane transport

The ATP-binding cassette (ABC) transporters form one of the largest known protein families, and are widespread in bacteria, archaea, and eukaryotes. They couple ATP hydrolysis to active transport of a wide variety of substrates such as ions, sugars, lipids, sterols, peptides, proteins, and drugs. The structure of a prokaryotic ABC transporter usually consists of three components; typically two integral membrane proteins each having six transmembrane segments, two peripheral proteins that bind and hydrolyze ATP, and a periplasmic (or lipoprotein) substrate-binding protein. Many of the genes for the three components form operons as in fact observed in many bacterial and archaeal genomes. On the other hand, in a typical eukaryotic ABC transporter, the membrane spanning protein and the ATP-binding protein are fused, forming a multi-domain protein with the membrane-spanning domain (MSD) and the nucleotide-binding domain (NBD).

Interactions and regulation (reference wiring, genes placed by orthology)
* Key: -> activation, -| inhibition, => induced expression, =| repressed expression, --- binding, -+- dissociation, ..> indirect effect, -/- lost interaction, ... state change.
* Orthophosphate is linked to the complex of Spico_0438 [pstB] + Spico_0437 [pstA] + Spico_0436 [pstC] + Spico_0435 [pstS] (relation type not given)
* L-Aspartate/L-Glutamate/L-Glutamine is linked to the complex of Spico_1408 [peb1A] + Spico_1406 [peb1B]/Spico_1407 [peb1B] + Spico_1409 [peb1C] (relation type not given)
* Spermidine/Putrescine is linked to the complex of Spico_0847 [potA] + Spico_0848 [potB] + Spico_0849 [potC] + Spico_0850 [potD]/Spico_1297 [potD] (relation type not given)
* Thiamine is linked to the complex of Spico_0942 [thiQ] + Spico_0941 [thiP] + Spico_0940 [thiB] (relation type not given)
* Fe3+ is linked to the complex of Spico_0274 [afuC]/Spico_0312 [afuC] + Spico_0273 [afuB]/Spico_0311 [afuB] + Spico_0272 [afuA]/Spico_0310 [afuA] (relation type not given)
* Lipoprotein is linked to the complex of Spico_0541 [lolD] + Spico_0540 [lolC_E_F]/Spico_0542 [lolC_E_F] (relation type not given)
* Lipopolysaccharide is linked to the complex of Spico_1585 [lptB] + Spico_0602 [lptG] + Spico_0601 [lptF] (relation type not given)
* Maltose/Maltodextrin is linked to Spico_0269 [msmX] (relation type not given)
* Galactose oligosaccharide/Cyclomaltodextrin/Maltodextrin is linked to Spico_0269 [msmX] (relation type not given)
* L-Valine/L-Leucine/L-Isoleucine is linked to the complex of Spico_0111 [livF] group (Spico_0111 [livF], Spico_0883 [livF], Spico_1088 [livF], Spico_1576 [livF]) + Spico_0110 [livG] group (Spico_0110 [livG], Spico_0882 [livG], Spico_1089 [livG], Spico_1577 [livG]) + Spico_0109 [livM] group (Spico_0109 [livM], Spico_0881 [livM], Spico_1090 [livM], Spico_1578 [livM]) + Spico_0108 [livH] group (Spico_0108 [livH], Spico_0880 [livH], Spico_1091 [livH], Spico_1579 [livH]) + Spico_0107 [livK] group (Spico_0107 [livK], Spico_0879 [livK], Spico_1092 [livK], Spico_1580 [livK]) (relation type not given)
* Melibiose/Raffinose/Isomaltotriose is linked to the complex of Spico_0269 [msmX] + Spico_0261 [msmG]/Spico_0894 [msmG] + Spico_0260 [msmF]/Spico_0895 [msmF] + Spico_0259 [msmE]/Spico_0893 [msmE] (relation type not given)
* Mannitol/D-Sorbitol is linked to Spico_0269 [msmX] (relation type not given)
* D-Methionine is linked to the complex of Spico_0225 [metN] + Spico_0226 [metI] + Spico_0227 [metQ] (relation type not given)
* Sucrose/Maltose/alpha,alpha-Trehalose is linked to Spico_0269 [msmX] (relation type not given)
* Pectate/D-Galacturonate is linked to the complex of Spico_1208 [togN] + Spico_1209 [togM] + Spico_1210 [togB] (relation type not given)
* Digalacturonate is linked to the complex of Spico_1281 [aguG] + Spico_1280 [aguF] + Spico_1279 [aguE] (relation type not given)
* Aldotetraouronic acid is linked to the complex of Spico_0057 [lplC] group (Spico_0057 [lplC], Spico_0363 [lplC], Spico_0382 [lplC], Spico_0493 [lplC], Spico_0715 [lplC], Spico_1070 [lplC], Spico_1533 [lplC]) + Spico_0056 [lplB] group (Spico_0056 [lplB], Spico_0364 [lplB], Spico_0383 [lplB], Spico_0494 [lplB], Spico_0716 [lplB], Spico_1071 [lplB], Spico_1534 [lplB]) + Spico_0058 [lplA] group (Spico_0058 [lplA], Spico_0362 [lplA], Spico_0385 [lplA], Spico_0500 [lplA], Spico_0714 [lplA], Spico_1072 [lplA], Spico_1532 [lplA]) (relation type not given)
* Oligopeptide is linked to the complex of Spico_1199 [oppF] + Spico_1198 [oppD] + Spico_1197 [oppC] + Spico_1196 [oppB] + Spico_1201 [oppA] (relation type not given)
* Cellobiose is linked to the complex of Spico_0269 [msmX] + Spico_0721 [cebG] + Spico_0722 [cebF] + Spico_0723 [cebE] (relation type not given)
* alpha-1,5-L-Arabinobiose/alpha-1,5-L-Arabinotriose/alpha-1,5-L-Arabinotetraose is linked to Spico_0269 [msmX] (relation type not given)
* Chitobiose is linked to Spico_0269 [msmX] (relation type not given)
* D-Glucose/D-Mannose is linked to Spico_0269 [msmX] (relation type not given)
* Adenosine/Inosine/Uridine is linked to the complex of Spico_0062 [bmpA]/Spico_1112 [bmpA] + Spico_0065 [nupC]/Spico_1109 [nupC] + Spico_0063 [nupA]/Spico_1111 [nupA] + Spico_0064 [nupB]/Spico_1110 [nupB] (relation type not given)
* Zinc cation is linked to the complex of Spico_0224 [znuC] + Spico_0223 [znuB] + Spico_1668 [znuA] (relation type not given)
* Methyl beta-D-galactoside is linked to the complex of Spico_1399 [mglA] + Spico_1398 [mglC] + Spico_1400 [mglB]/Spico_1404 [mglB] (relation type not given)
* AI-2/D-Ribose/D-Xylose is linked to the complex of Spico_0015 [rbsA] group (Spico_0015 [rbsA], Spico_0081 [rbsA], Spico_0098 [rbsA], Spico_1626 [rbsA], Spico_1627 [rbsA], Spico_1646 [rbsA], Spico_1813 [rbsA]) + Spico_0016 [rbsC] group (Spico_0016 [rbsC], Spico_0079 [rbsC], Spico_0099 [rbsC], Spico_0100 [rbsC], Spico_1628 [rbsC], Spico_1645 [rbsC], Spico_1812 [rbsC]) + Spico_0014 [rbsB] group (Spico_0014 [rbsB], Spico_0078 [rbsB], Spico_0097 [rbsB], Spico_1403 [rbsB], Spico_1629 [rbsB], Spico_1644 [rbsB], Spico_1814 [rbsB]) (relation type not given)
* D-Galactofuranose is linked to the complex of Spico_0335 [ytfQ] + Spico_0336 [ytfR] + Spico_0337 [ytfT]/Spico_0338 [ytfT] (relation type not given)
* Biotin is linked to the complex of Spico_1114 [bioN] + Spico_1113 [bioM] + Spico_1007 [bioY] (relation type not given)
* D-Rhamnose is linked to the complex of Spico_1658 [rhaT] + Spico_1656 [rhaQ] + Spico_1657 [rhaP] + Spico_1659 [rhaS] (relation type not given)
* Biotin is linked to the complex of Spico_1326 [ecfT]/Spico_1394 [ecfT] + Spico_1007 [bioY] (relation type not given)
* sn-Glycerol 3-phosphate is linked to the complex of Spico_1414 [ugpE] + Spico_1413 [ugpA] + Spico_1415 [ugpB] (relation type not given)
* myo-Inositol is linked to the complex of Spico_1038 [inositol transport system ATP-binding protein] + Spico_1037 [inositol transport system permease protein] + Spico_1039 [inositol transport system substrate-binding protein] (relation type not given)

Genes
* Spico_0272: extracellular solute-binding protein family 1 [K02012]
* Spico_0310: extracellular solute-binding protein family 1 [K02012]
* Spico_0273: binding-protein-dependent transport systems inner membrane component [K02011]
* Spico_0311: binding-protein-dependent transport systems inner membrane component [K02011]
* Spico_0274: Polyamine-transporting ATPase [K02010; EC 7.2.2.7]
* Spico_0312: Polyamine-transporting ATPase [K02010; EC 7.2.2.7]
* Spico_0940: ABC transporter, periplasmic binding protein, thiB subfamily [K02064]
* Spico_0941: binding-protein-dependent transport systems inner membrane component [K02063]
* Spico_0942: Fe(3+)-transporting ATPase [K02062; EC 7.6.2.15]
* Spico_0850: extracellular solute-binding protein family 1 [K11069]
* Spico_1297: extracellular solute-binding protein family 1 [K11069]
* Spico_0849: binding-protein-dependent transport systems inner membrane component [K11070]
* Spico_0848: binding-protein-dependent transport systems inner membrane component [K11071]
* Spico_0847: spermidine/putrescine ABC transporter ATPase subunit [K11072; EC 7.6.2.11]
* Spico_0269: carbohydrate ABC transporter ATP-binding protein, CUT1 family [K10112; EC 7.5.2.-]
* Spico_0259: extracellular solute-binding protein family 1 [K10117]
* Spico_0893: extracellular solute-binding protein family 1 [K10117]
* Spico_0260: carbohydrate ABC transporter membrane protein 1, CUT1 family [K10118]
* Spico_0895: binding-protein-dependent transport systems inner membrane component [K10118]
* Spico_0261: carbohydrate ABC transporter membrane protein 2, CUT1 family [K10119]
* Spico_0894: binding-protein-dependent transport systems inner membrane component [K10119]
* Spico_1210: extracellular solute-binding protein family 1 [K10192]
* Spico_1209: binding-protein-dependent transport systems inner membrane component [K10193]
* Spico_1208: carbohydrate ABC transporter membrane protein 2, CUT1 family [K10194]
* Spico_1279: extracellular solute-binding protein family 1 [K17241]
* Spico_1280: binding-protein-dependent transport systems inner membrane component [K17242]
* Spico_1281: binding-protein-dependent transport systems inner membrane component [K17243]
* Spico_0058: extracellular solute-binding protein family 1 [K17318]
* Spico_0362: extracellular solute-binding protein family 1 [K17318]
* Spico_0385: extracellular solute-binding protein family 1 [K17318]
* Spico_0500: extracellular solute-binding protein family 1 [K17318]
* Spico_0714: sugar ABC transporter substrate-binding protein [K17318]
* Spico_1072: extracellular solute-binding protein family 1 [K17318]
* Spico_1532: extracellular solute-binding protein family 1 [K17318]
* Spico_0056: carbohydrate ABC transporter membrane protein 1, CUT1 family [K17319]
* Spico_0364: binding-protein-dependent transport systems inner membrane component [K17319]
* Spico_0383: binding-protein-dependent transport systems inner membrane component [K17319]
* Spico_0494: carbohydrate ABC transporter membrane protein 1, CUT1 family [K17319]
* Spico_0716: carbohydrate ABC transporter membrane protein 1, CUT1 family [K17319]
* Spico_1071: binding-protein-dependent transport systems inner membrane component [K17319]
* Spico_1534: carbohydrate ABC transporter membrane protein 1, CUT1 family [K17319]
* Spico_0057: binding-protein-dependent transport systems inner membrane component [K17320]
* Spico_0363: carbohydrate ABC transporter membrane protein 2, CUT1 family [K17320]
* Spico_0382: carbohydrate ABC transporter membrane protein 2, CUT1 family [K17320]
* Spico_0493: carbohydrate ABC transporter membrane protein 2, CUT1 family [K17320]
* Spico_0715: binding-protein-dependent transport systems inner membrane component [K17320]
* Spico_1070: binding-protein-dependent transport systems inner membrane component [K17320]
* Spico_1533: carbohydrate ABC transporter membrane protein 2, CUT1 family [K17320]
* Spico_0723: carbohydrate ABC transporter substrate-binding protein, CUT1 family [K10240]
* Spico_0722: carbohydrate ABC transporter membrane protein 1, CUT1 family [K10241]
* Spico_0721: carbohydrate ABC transporter membrane protein 2, CUT1 family [K10242]
* Spico_0062: nucleoside-binding protein [K07335]
* Spico_1112: basic membrane lipoprotein [K07335]
* Spico_0064: nucleoside ABC transporter membrane protein [K23535]
* Spico_1110: inner-membrane translocator [K23535]
* Spico_0065: nucleoside ABC transporter membrane protein [K23536]
* Spico_1109: nucleoside ABC transporter membrane protein [K23536]
* Spico_0063: nucleoside ABC transporter ATP-binding protein [K23537]
* Spico_1111: nucleoside ABC transporter ATP-binding protein [K23537]
* Spico_0014: periplasmic binding protein/LacI transcriptional regulator [K10439]
* Spico_0078: periplasmic binding protein/LacI transcriptional regulator [K10439]
* Spico_0097: bifunctional carbohydrate binding and transport protein [K10439]
* Spico_1403: hypothetical protein [K10439]
* Spico_1629: monosaccharide ABC transporter substrate-binding protein, CUT2 family [K10439]
* Spico_1644: periplasmic binding protein/LacI transcriptional regulator [K10439]
* Spico_1814: periplasmic binding protein/LacI transcriptional regulator [K10439]
* Spico_0016: monosaccharide ABC transporter membrane protein, CUT2 family [K10440]
* Spico_0079: monosaccharide ABC transporter membrane protein, CUT2 family [K10440]
* Spico_0099: inner-membrane translocator [K10440]
* Spico_0100: inner-membrane translocator [K10440]
* Spico_1628: monosaccharide ABC transporter membrane protein, CUT2 family [K10440]
* Spico_1645: monosaccharide ABC transporter membrane protein, CUT2 family [K10440]
* Spico_1812: monosaccharide ABC transporter membrane protein, CUT2 family [K10440]
* Spico_0015: Monosaccharide-transporting ATPase [K10441; EC 7.5.2.7]
* Spico_0081: monosaccharide ABC transporter ATP-binding protein, CUT2 family [K10441; EC 7.5.2.7]
* Spico_0098: Monosaccharide-transporting ATPase [K10441; EC 7.5.2.7]
* Spico_1626: monosaccharide-transporting ATPase [K10441; EC 7.5.2.7]
* Spico_1627: monosaccharide ABC transporter ATP-binding protein, CUT2 family [K10441; EC 7.5.2.7]
* Spico_1646: monosaccharide ABC transporter ATP-binding protein, CUT2 family [K10441; EC 7.5.2.7]
* Spico_1813: monosaccharide ABC transporter ATP-binding protein, CUT2 family [K10441; EC 7.5.2.7]
* Spico_0335: monosaccharide ABC transporter substrate-binding protein, CUT2 family [K23508]
* Spico_0337: monosaccharide ABC transporter membrane protein, CUT2 family [K23509]
* Spico_0338: monosaccharide ABC transporter membrane protein, CUT2 family [K23509]
* Spico_0336: monosaccharide ABC transporter ATP-binding protein, CUT2 family [K10820; EC 7.5.2.9]
* Spico_1400: monosaccharide ABC transporter substrate-binding protein, CUT2 family [K10540]
* Spico_1404: monosaccharide ABC transporter substrate-binding protein, CUT2 family [K10540]
* Spico_1398: monosaccharide ABC transporter membrane protein, CUT2 family [K10541]
* Spico_1399: monosaccharide ABC transporter ATP-binding protein, CUT2 family [K10542; EC 7.5.2.11]
* Spico_1659: rhamnose-binding protein [K10559]
* Spico_1657: inner-membrane translocator [K10560]
* Spico_1656: inner-membrane translocator [K10561]
* Spico_1658: Monosaccharide-transporting ATPase [K10562; EC 7.5.2.-]
* Spico_1039: sugar ABC transporter (sugar-binding protein) [K17213]
* Spico_1037: inner-membrane translocator [K17214]
* Spico_1038: monosaccharide ABC transporter ATP-binding protein, CUT2 family [K17215]
* Spico_1415: extracellular solute-binding protein family 1 [K05813]
* Spico_1413: binding-protein-dependent transport systems inner membrane component [K05814]
* Spico_1414: binding-protein-dependent transport systems inner membrane component [K05815]
* Spico_0435: phosphate binding protein [K02040]
* Spico_0436: phosphate ABC transporter membrane protein 1, PhoT family [K02037]
* Spico_0437: phosphate ABC transporter, inner membrane subunit PstA [K02038]
* Spico_0438: phosphate ABC transporter ATP-binding protein, PhoT family [K02036; EC 7.3.2.1]
* Spico_1408: amino acid ABC transporter substrate-binding protein, PAAT family [K10039]
* Spico_1406: amino acid ABC transporter membrane protein 2, PAAT family [K10040]
* Spico_1407: amino acid ABC transporter membrane protein 1, PAAT family [K10040]
* Spico_1409: amino acid ABC transporter ATP-binding protein, PAAT family [K10041; EC 7.4.2.1]
* Spico_0107: Extracellular ligand-binding receptor [K01999]
* Spico_0879: amino acid/amide ABC transporter substrate-binding protein, HAAT family [K01999]
* Spico_1092: Extracellular ligand-binding receptor [K01999]
* Spico_1580: Extracellular ligand-binding receptor [K01999]
* Spico_0108: inner-membrane translocator [K01997]
* Spico_0880: amino acid/amide ABC transporter membrane protein 1, HAAT family [K01997]
* Spico_1091: amino acid/amide ABC transporter membrane protein 1, HAAT family [K01997]
* Spico_1579: inner-membrane translocator [K01997]
* Spico_0109: inner-membrane translocator [K01998]
* Spico_0881: amino acid/amide ABC transporter membrane protein 2, HAAT family [K01998]
* Spico_1090: inner-membrane translocator [K01998]
* Spico_1578: inner-membrane translocator [K01998]
* Spico_0110: amino acid/amide ABC transporter ATP-binding protein 1, HAAT family [K01995]
* Spico_0882: amino acid/amide ABC transporter ATP-binding protein 1, HAAT family [K01995]
* Spico_1089: amino acid/amide ABC transporter ATP-binding protein 1, HAAT family [K01995]
* Spico_1577: amino acid/amide ABC transporter ATP-binding protein 1, HAAT family [K01995]
* Spico_0111: ABC transporter related protein [K01996]
* Spico_0883: amino acid/amide ABC transporter ATP-binding protein 2, HAAT family [K01996]
* Spico_1088: amino acid/amide ABC transporter ATP-binding protein 2, HAAT family [K01996]
* Spico_1576: amino acid/amide ABC transporter ATP-binding protein 2, HAAT family [K01996]
* Spico_0227: NLPA lipoprotein [K02073]
* Spico_0226: binding-protein-dependent transport systems inner membrane component [K02072]
* Spico_0225: Sulfate-transporting ATPase [K02071]
* Spico_1201: extracellular solute-binding protein family 5 [K15580]
* Spico_1196: binding-protein-dependent transport systems inner membrane component [K15581]
* Spico_1197: binding-protein-dependent transport systems inner membrane component [K15582]
* Spico_1198: oligopeptide/dipeptide ABC transporter, ATPase subunit [K15583]
* Spico_1199: oligopeptide/dipeptide ABC transporter, ATPase subunit [K10823]
* Spico_1668: periplasmic solute binding protein [K09815]
* Spico_0223: ABC-3 protein [K09816]
* Spico_0224: Fe(3+)-transporting ATPase [K09817; EC 7.2.2.20]
* Spico_1007: BioY protein [K03523]
* Spico_1114: cobalt transport protein [K16783]
* Spico_1113: Fe(3+)-transporting ATPase [K16784; EC 7.6.2.-]
* Spico_1326: cobalt transport protein [K16785]
* Spico_1394: cobalt transport protein [K16785]
* Spico_0540: protein of unknown function DUF214 [K09808]
* Spico_0542: protein of unknown function DUF214 [K09808]
* Spico_0541: Phosphonate-transporting ATPase [K09810; EC 7.6.2.-]
* Spico_0601: permease YjgP/YjgQ family protein [K07091]
* Spico_0602: permease YjgP/YjgQ family protein [K11720]
* Spico_1585: Fe(3+)-transporting ATPase [K06861; EC 7.5.2.5]
* Spico_1536: Xenobiotic-transporting ATPase [K18889]
* Spico_1535: Xenobiotic-transporting ATPase [K18890]
* Spico_0172: Xenobiotic-transporting ATPase [K18887]
* Spico_1273: Xenobiotic-transporting ATPase [K18887]
* Spico_1521: Xenobiotic-transporting ATPase [K18887]
* Spico_0171: Xenobiotic-transporting ATPase [K18888]
* Spico_1272: Xenobiotic-transporting ATPase [K18888]
* Spico_1520: Xenobiotic-transporting ATPase [K18888]
